Ubiquitin mediated proteolysis - Liolophura japonica (common chiton)
KEGG pathway ljp04120
Organism: Liolophura japonica (common chiton) (Eukaryotes > Animals > other Protostomes > Mollusks)
Derived from the reference map by orthology, which does not show that the pathway is active here.
Only part of this genome's gene assignments is listed here.
Class: Genetic Information Processing > Folding, sorting and degradation

Protein ubiquitination plays an important role in eukaryotic cellular processes. It mainly functions as a signal for 26S proteasome dependent protein degradation. The addition of ubiquitin to proteins being degraded is performed by a reaction cascade consisting of three enzymes, named E1 (ubiquitin activating enzyme), E2 (ubiquitin conjugating enzyme), and E3 (ubiquitin ligase). Each E3 has specificity to its substrate, or proteins to be targeted by ubiquitination. Many E3s are discovered in eukaryotes and they are classified into four types: HECT type, U-box type, single RING-finger type, and multi-subunit RING-finger type. Multi-subunit RING-finger E3s are exemplified by cullin-Rbx E3s and APC/C. They consist of a RING-finger-containing subunit (RBX1 or RBX2) that functions to bind E2s, a scaffold-like cullin molecule, adaptor proteins, and a target recognizing subunit that binds substrates.

Genes
* 135472471: ubiquitin-conjugating enzyme E2 R [K02207; EC 2.3.2.23]
* 135481165: ubiquitin-large subunit ribosomal protein L40e [K02927]
* 135466663: ubiquitin-ribosomal protein eS31 fusion protein [K02977]
* 135469165: S-phase kinase-associated protein 1 [K03094]
* 135469672: ubiquitin-like modifier-activating enzyme 1 [K03178; EC 6.2.1.45]
* 135461369: cullin 1 [K03347]
* 135466817: anaphase-promoting complex subunit 1 [K03348]
* 135480554: anaphase-promoting complex subunit 2 [K03349]
* 135464981: anaphase-promoting complex subunit 3 [K03350]
* 135466284: anaphase-promoting complex subunit 4 [K03351]
* 135480165: anaphase-promoting complex subunit 5 [K03352]
* 135479354: anaphase-promoting complex subunit 6 [K03353]
* 135477078: anaphase-promoting complex subunit 7 [K03354]
* 135468092: anaphase-promoting complex subunit 8 [K03355]
* 135473106: anaphase-promoting complex subunit 10 [K03357]
* 135473957: anaphase-promoting complex subunit 11 [K03358]
* 135469183: F-box and WD-40 domain protein 1/11 [K03362]
* 135470003: cell division cycle 20-like protein 1, cofactor of APC complex [K03364]
* 135472992: E3 ubiquitin-protein ligase RBX1 [K03868; EC 2.3.2.32]
* 135479137: cullin 3 [K03869]
* 135477693: cullin 2 [K03870]
* 135468539: von Hippel-Lindau disease tumor suppressor-like [K03871]
* 135470432: elongin-C [K03872]
* 135470468: F-box and leucine-rich repeat protein 1 (S-phase kinase-associated protein 2) [K03875]
* 135470723: mitogen-activated protein kinase kinase kinase 1 [K04416; EC 2.7.11.25]
* 135468348: E3 ubiquitin-protein ligase SIAH1 [K04506; EC 2.3.2.27]
* 135476132: ubiquitin-conjugating enzyme E2 L3 [K04552; EC 2.3.2.23]
* 135474883: ubiquitin-conjugating enzyme E2 J2 [K04554; EC 2.3.2.23]
* 135464564: ubiquitin-conjugating enzyme E2 G2 [K04555; EC 2.3.2.23]
* 135482317: parkin [K04556; EC 2.3.2.31]
* 135472291: ubiquitin-conjugating enzyme (huntingtin interacting protein 2) [K04649; EC 2.3.2.23]
* 135469372: E3 ubiquitin ligase SMURF1/2 [K04678; EC 2.3.2.26]
* 135466538: baculoviral IAP repeat-containing protein 7-like [K04725; EC 2.3.2.27]
* 135472205: baculoviral IAP repeat-containing protein 7-B-like [K04725; EC 2.3.2.27]
* 135475023: NEDD4-like E3 ubiquitin-protein ligase WWP1 [K05633; EC 2.3.2.26]
* 135475831: ubiquitin-conjugating enzyme E2 C [K06688; EC 2.3.2.23]
* 135466473: Rho-related BTB domain-containing protein 1/2 [K07868]
* 135473846: polyubiquitin-C-like [K08770]
* 135479320: polyubiquitin-C [K08770]
* 135474994: LOW QUALITY PROTEIN: E3 ubiquitin-protein ligase CHIP-like [K09561; EC 2.3.2.27]
* 135475772: DNA damage-binding protein 2 [K10140]
* 135480263: E3 ubiquitin-protein ligase RFWD2 [K10143; EC 2.3.2.27]
* 135470526: RING finger and CHY zinc finger domain-containing protein 1 [K10144; EC 2.3.2.27]
* 135477138: F-box and WD-40 domain protein 8 [K10264]
* 135465790: kelch-like protein 13 [K10447]
* 135475111: kelch-like protein 26 [K10447]
* 135471281: DNA excision repair protein ERCC-8 [K10570]
* 135473734: de-etiolated-1 [K10571]
* 135472201: ubiquitin-conjugating enzyme E2 A [K10573; EC 2.3.2.23]
* 135476486: ubiquitin-conjugating enzyme E2 G1 [K10575; EC 2.3.2.23]
* 135471575: ubiquitin-conjugating enzyme E2 H [K10576; EC 2.3.2.23]
* 135474975: ubiquitin-conjugating enzyme E2 I [K10577]
* 135462004: ubiquitin-conjugating enzyme E2 J1 [K10578; EC 2.3.2.23]
* 135471253: ubiquitin-conjugating enzyme E2 N [K10580; EC 2.3.2.23]
* 135482214: ubiquitin-conjugating enzyme E2 O [K10581; EC 2.3.2.24]
* 135472808: ubiquitin-conjugating enzyme E2 Q [K10582; EC 2.3.2.23]
* 135461385: ubiquitin-conjugating enzyme E2 S [K10583; EC 2.3.2.23]
* 135471321: ubiquitin-conjugating enzyme E2 U [K10584; EC 2.3.2.23]
* 135469102: baculoviral IAP repeat-containing protein 6-like isoform X1 [K10586; EC 2.3.2.23]
* 135472398: ubiquitin-protein ligase E3 A [K10587; EC 2.3.2.26]
* 135476238: ubiquitin-protein ligase E3 B [K10588; EC 2.3.2.26]
* 135470395: ubiquitin-protein ligase E3 C [K10589; EC 2.3.2.26]
* 135479774: E3 ubiquitin-protein ligase TRIP12 [K10590; EC 2.3.2.26]
* 135474039: E3 ubiquitin-protein ligase NEDD4 [K10591; EC 2.3.2.26]
* 135471622: E3 ubiquitin-protein ligase HUWE1 [K10592; EC 2.3.2.26]
* 135463573: E3 ubiquitin-protein ligase EDD1 [K10593; EC 2.3.2.26]
* 135474060: E3 ubiquitin-protein ligase HERC2 [K10595; EC 2.3.2.26]
* 135478740: ubiquitin conjugation factor E4 A [K10596; EC 2.3.2.27]
* 135475182: ubiquitin conjugation factor E4 B [K10597; EC 2.3.2.27]
* 135476253: peptidyl-prolyl cis-trans isomerase-like 2 [K10598; EC 5.2.1.8]
* 135477015: pre-mRNA-processing factor 19 [K10599; EC 2.3.2.27]
* 135467968: U-box domain-containing protein 5 [K10600; EC 2.3.2.27]
* 135466679: E3 ubiquitin-protein ligase synoviolin [K10601; EC 2.3.2.27]
* 135468623: E3 ubiquitin-protein ligase FANCL [K10606; EC 2.3.2.27]
* 135476258: tripartite motif-containing protein 37 [K10608; EC 2.3.2.27]
* 135479095: LOW QUALITY PROTEIN: cullin-4A-like [K10609]
* 135467143: DNA damage-binding protein 1 [K10610]
* 135479449: RING-box protein 2 [K10611]
* 135469862: cullin 5 [K10612]
* 135466461: E3 ubiquitin-protein ligase HERC4 [K10615; EC 2.3.2.26]
* 135468332: ubiquitin-like 1-activating enzyme E1 A [K10684; EC 6.2.1.45]
* 135465639: ubiquitin-like 1-activating enzyme E1 B [K10685; EC 6.2.1.45]
* 135469895: NEDD8-activating enzyme E1 [K10686; EC 6.2.1.64]
* 135470244: ubiquitin-conjugating enzyme E2 W [K10688; EC 2.3.2.23, 2.3.2.25]
* 135473167: ubiquitin-activating enzyme E1-like protein 2 [K10699; EC 6.2.1.45]
* 135479478: uncharacterized protein LOC135479478 isoform X1 [K16060]
* 135480337: baculoviral IAP repeat-containing protein 2-like [K16060]
* 135480450: baculoviral IAP repeat-containing protein 7-A-like isoform X1 [K16060]
* 135461407: baculoviral IAP repeat-containing protein 3-like isoform X1 [K16061]
* 135461409: baculoviral IAP repeat-containing protein 2-like isoform X1 [K16061]
* 135475241: baculoviral IAP repeat-containing protein 2-like isoform X1 [K16061]
* 135473055: E3 SUMO-protein ligase PIAS2 [K16063; EC 2.3.2.-]
* 135482308: E3 ubiquitin-protein ligase CBL-B [K22517; EC 2.3.2.27]
* 135473816: anaphase-promoting complex subunit 15 [K25228]
